Organism: Lignipirellula cremea Pla85 3 4, genome GCF_007751035.1 (Planctomycetota); 9 of 10 orthologous groups of one pathway present.

- AcoB, Pyruvate/2-oxoglutarate/acetoin dehydrogenase complex, dehydrogenase (E1) component, beta subunit (COG0022; EC 1.2.4.1): Pla8534_RS20665 (WP_145054987.1, 1109 aa)
  N(6)-[(R)-lipoyl]-L-lysyl-[protein] + pyruvate + H(+) = N(6)-[(R)-S(8)-acetyldihydrolipoyl]-L-lysyl-[protein] + CO2
- AceF, Pyruvate/2-oxoglutarate dehydrogenase complex, dihydrolipoamide acyltransferase (E2) component (COG0508; EC 2.3.1.12): Pla8534_RS19290 (WP_145054745.1, 405 aa), Pla8534_RS20665 (WP_145054987.1, 1109 aa), Pla8534_RS25140 (WP_145056015.1, 454 aa), Pla8534_RS32360 (WP_197442756.1, 298 aa)
  N(6)-[(R)-dihydrolipoyl]-L-lysyl-[protein] + acetyl-CoA = N(6)-[(R)-S(8)-acetyldihydrolipoyl]-L-lysyl-[protein] + CoA
- PorA, Pyruvate:ferredoxin oxidoreductase or related 2-oxoacid:ferredoxin oxidoreductase, alpha subunit (COG0674; EC 1.2.7.1): Pla8534_RS30065 (WP_145057259.1, 619 aa), Pla8534_RS33580 (WP_145058466.1, 1198 aa)
  2 oxidized [2Fe-2S]-[ferredoxin] + pyruvate + CoA = 2 reduced [2Fe-2S]-[ferredoxin] + acetyl-CoA + CO2 + H(+)
- PorB, Pyruvate:ferredoxin oxidoreductase or related 2-oxoacid:ferredoxin oxidoreductase, beta subunit (COG1013; EC 1.2.7.1): Pla8534_RS30070 (WP_145057261.1, 511 aa), Pla8534_RS33580 (WP_145058466.1, 1198 aa)
  2 oxidized [2Fe-2S]-[ferredoxin] + pyruvate + CoA = 2 reduced [2Fe-2S]-[ferredoxin] + acetyl-CoA + CO2 + H(+)
- PorG, Pyruvate:ferredoxin oxidoreductase or related 2-oxoacid:ferredoxin oxidoreductase, gamma subunit (COG1014; EC 1.2.7.1): Pla8534_RS30065 (WP_145057259.1, 619 aa), Pla8534_RS33580 (WP_145058466.1, 1198 aa)
  2 oxidized [2Fe-2S]-[ferredoxin] + pyruvate + CoA = 2 reduced [2Fe-2S]-[ferredoxin] + acetyl-CoA + CO2 + H(+)
- AcoA, TPP-dependent pyruvate or acetoin dehydrogenase subunit alpha (COG1071; EC 1.2.4.1): Pla8534_RS20665 (WP_145054987.1, 1109 aa)
  N(6)-[(R)-lipoyl]-L-lysyl-[protein] + pyruvate + H(+) = N(6)-[(R)-S(8)-acetyldihydrolipoyl]-L-lysyl-[protein] + CO2
- PorD, Pyruvate:ferredoxin oxidoreductase or related 2-oxoacid:ferredoxin oxidoreductase, delta subunit (COG1144; EC 1.2.7.1): Pla8534_RS30730 (WP_145057493.1, 375 aa)
  2 oxidized [2Fe-2S]-[ferredoxin] + pyruvate + CoA = 2 reduced [2Fe-2S]-[ferredoxin] + acetyl-CoA + CO2 + H(+)
- AceE, Pyruvate dehydrogenase complex, dehydrogenase (E1) component (COG2609; EC 1.2.4.1): Pla8534_RS25135 (WP_145056014.1, 906 aa)
  N(6)-[(R)-lipoyl]-L-lysyl-[protein] + pyruvate + H(+) = N(6)-[(R)-S(8)-acetyldihydrolipoyl]-L-lysyl-[protein] + CO2
- PDC1, TPP-dependent 2-oxoacid decarboxylase, includes indolepyruvate decarboxylase (COG3961; EC 4.1.1.1): Pla8534_RS25970 (WP_145056172.1, 554 aa)
  a 2-oxocarboxylate + H(+) = an aldehyde + CO2
Not found in this genome: PflD (COG1882)

Pathway or system: Pyruvate oxidation.
